Psteckii (Penicillium-GEMs): pyridoxal 5'-phosphate salvage I
Organism: Penicillium steckii
4 reactions and 3 genes.
The model file names no subsystems; reactions are grouped by the subsystem or pathway that their identifiers have in BiGG, VMH, KEGG or MetaCyc, so a group may be only a fragment of its pathway.

- oxygen + H2O + pyridoxamine 5'-phosphate => ammonium + hydrogen peroxide + pyridoxal 5'-phosphate in the CCO-CYTOSOL. no name ENZRXN66-5973, encoded by PENSP13T00000004766 or PENSP13T00000007351.
- ATP + pyridoxine => ADP + pyridoxine 5'-phosphate + H+ in the CCO-CYTOSOL. no name ENZRXN66-4653, encoded by PENSP13T00000006880.
- pyridoxine 5'-phosphate + oxygen => pyridoxal 5'-phosphate + hydrogen peroxide in the CCO-CYTOSOL. no name ENZRXN3O-1322, encoded by PENSP13T00000004766 or PENSP13T00000007351.
- pyridoxal + ATP => H+ + pyridoxal 5'-phosphate + ADP in the CCO-CYTOSOL. no name ENZRXN-21436, encoded by PENSP13T00000006880.

Genes: PENSP13T00000004766, PENSP13T00000007351, PENSP13T00000006880